MapMan bin: Protein biosynthesis > ribosome biogenesis > large ribosomal subunit (LSU) > LSU proteome > component RPL13a
Species: Physcomitrium patens
Database: MapMan bin assignment (PLAZA 5.0)
Identifier: 17.1.2.1.14
Parent bin: Protein biosynthesis > ribosome biogenesis > large ribosomal subunit (LSU) > LSU proteome

Genes assigned to this bin (5):
- LOC112272739 (large ribosomal subunit protein uL13)
- LOC112278858 (large ribosomal subunit protein uL13)
- LOC112283606 (large ribosomal subunit protein uL13)
- LOC112284185 (large ribosomal subunit protein uL13)
- LOC112288191 (large ribosomal subunit protein uL13)
